Pathway: Galactose metabolism - Micropruina glycogenica
KEGG pathway mgg00052
Organism: Micropruina glycogenica (Prokaryotes > Bacteria > Actinomycetota > Micropruina)
Projected from a reference pathway through KEGG orthologs, so not all of it need apply to this organism.
Class: Metabolism > Carbohydrate metabolism

## Galactose degradation, Leloir pathway, galactose => alpha-D-glucose-1P (module M00632, partly present)
1. D-Galactose <=> alpha-D-Galactose (R10619, EC 5.1.3.3). Catalysed by aldose 1-epimerase: MPLG2_2835.
2. alpha-D-Galactose => alpha-D-Galactose 1-phosphate. ATP + alpha-D-Galactose <=> ADP + alpha-D-Galactose 1-phosphate (R01092, EC 2.7.1.6). Catalysed by galactokinase: galK (MPLG2_1169).
3. alpha-D-Galactose 1-phosphate + UDP-glucose <=> UDP-alpha-D-galactose + D-Glucose 1-phosphate. Reaction R00955. No gene is listed for this step.
4. UDP-alpha-D-galactose <=> UDP-glucose. UDP-glucose <=> UDP-alpha-D-galactose (R00291, EC 5.1.3.2). Catalysed by UDP-glucose 4-epimerase: galE (MPLG2_0031).

## Further reactions
  D-Tagatose 6-phosphate <=> D-Tagatose 1,6-bisphosphate. D-Tagatose 6-phosphate + ATP <=> D-Tagatose 1,6-bisphosphate + ADP (R03236, EC 2.7.1.11). Catalysed by 6-phosphofructokinase 1: MPLG2_2474; ATP-dependent phosphofructokinase / diphosphate-dependent phosphofructokinase: pfkA (MPLG2_2651).
  D-Tagatose 1,6-bisphosphate <=> Glycerone phosphate + D-Glyceraldehyde 3-phosphate (R01069, EC 4.1.2.40). Catalysed by tagatose 1,6-diphosphate aldolase GatY/KbaY: MPLG2_3318.
  D-Tagatose 6-phosphate <=> D-Tagatose 1,6-bisphosphate. CTP + D-Tagatose 6-phosphate <=> CDP + D-Tagatose 1,6-bisphosphate (R03237, EC 2.7.1.11). Catalysed by 6-phosphofructokinase 1: MPLG2_2474.
  D-Tagatose 6-phosphate <=> D-Tagatose 1,6-bisphosphate. UTP + D-Tagatose 6-phosphate <=> UDP + D-Tagatose 1,6-bisphosphate (R03238, EC 2.7.1.11). Catalysed by 6-phosphofructokinase 1: MPLG2_2474.
  D-Tagatose 6-phosphate <=> D-Tagatose 1,6-bisphosphate. ITP + D-Tagatose 6-phosphate <=> IDP + D-Tagatose 1,6-bisphosphate (R03239, EC 2.7.1.11). Catalysed by 6-phosphofructokinase 1: MPLG2_2474.
  Lactose => alpha-D-Glucose + D-Galactose. Lactose + H2O <=> alpha-D-Glucose + D-Galactose (R01678, EC 3.2.1.23). Catalysed by beta-galactosidase: lacZ (MPLG2_2796), lacZ (MPLG2_0041).
  alpha-D-Glucose <=> alpha-D-Glucose 6-phosphate. ATP + alpha-D-Glucose <=> ADP + alpha-D-Glucose 6-phosphate (R01786, EC 2.7.1.2). Catalysed by glucokinase: MPLG2_0790.
  Galactan => D-Galactose. Galactan + H2O <=> D-Galactose + Galactan (R01105, EC 3.2.1.23). Catalysed by beta-galactosidase: lacZ.
  alpha-D-Galactosyl-(1->3)-1D-myo-inositol <=> D-Galactose + myo-Inositol. alpha-D-Galactosyl-(1->3)-1D-myo-inositol + H2O <=> myo-Inositol + D-Galactose (R01194, EC 3.2.1.22). Catalysed by alpha-galactosidase: MPLG2_3401.
  Raffinose => Sucrose. Raffinose + H2O <=> D-Galactose + Sucrose (R01103, EC 3.2.1.22). Catalysed by alpha-galactosidase: MPLG2_3401.
  Sucrose => D-Glucose + D-Fructose. Sucrose + H2O <=> D-Fructose + D-Glucose (R00801, EC 3.2.1.10, 3.2.1.20, 3.2.1.26). Catalysed by oligo-1,6-glucosidase: malL (MPLG2_3483); alpha-glucosidase: MPLG2_2407, MPLG2_3634; beta-fructofuranosidase: MPLG2_3893.
  Raffinose => Melibiose. Raffinose + H2O <=> Melibiose + D-Fructose (R02410, EC 3.2.1.26). Catalysed by beta-fructofuranosidase: MPLG2_3893.
  Melibiose => D-Galactose + D-Glucose. Melibiose + H2O <=> D-Galactose + D-Glucose (R01101, EC 3.2.1.22). Catalysed by alpha-galactosidase: MPLG2_3401.
  Stachyose => D-Galactose + Raffinose. Stachyose + H2O <=> Raffinose + D-Galactose (R03634, EC 3.2.1.22). Catalysed by alpha-galactosidase: MPLG2_3401.
  Stachyose => D-Gal alpha 1->6D-Gal alpha 1->6D-Glucose. Stachyose + H2O <=> D-Gal alpha 1->6D-Gal alpha 1->6D-Glucose + D-Fructose (R03635, EC 3.2.1.26). Catalysed by beta-fructofuranosidase: MPLG2_3893.
  D-Gal alpha 1->6D-Gal alpha 1->6D-Glucose => Melibiose + D-Galactose. D-Gal alpha 1->6D-Gal alpha 1->6D-Glucose + H2O <=> D-Galactose + Melibiose (R05549, EC 3.2.1.22). Catalysed by alpha-galactosidase: MPLG2_3401.
  D-Glucose 1-phosphate <=> UDP-glucose. UTP + D-Glucose 1-phosphate <=> Diphosphate + UDP-glucose (R00289, EC 2.7.7.9). Catalysed by UTP--glucose-1-phosphate uridylyltransferase: ugp (MPLG2_3816).
  D-Glucose 1-phosphate <=> alpha-D-Glucose 6-phosphate (R00959, EC 5.4.2.2). Catalysed by phosphoglucomutase: pgm (MPLG2_1124).
  3-beta-D-Galactosyl-sn-glycerol <=> Glycerol + D-Galactose. 3-beta-D-Galactosyl-sn-glycerol + H2O <=> D-Galactose + Glycerol (R01104, EC 3.2.1.22). Catalysed by alpha-galactosidase: MPLG2_3401.
  Epimelibiose <=> D-Mannose + D-Galactose. Epimelibiose + H2O <=> D-Mannose + D-Galactose (R01329, EC 3.2.1.22). Catalysed by alpha-galactosidase: MPLG2_3401.
  Melibiitol <=> D-Sorbitol + D-Galactose. Melibiitol + H2O <=> D-Sorbitol + D-Galactose (R02926, EC 3.2.1.22). Catalysed by alpha-galactosidase: MPLG2_3401.
